A KEGG organism pathway
Organism: Campylobacter hyointestinalis (Prokaryotes > Bacteria > Campylobacterota > Campylobacter)
The steps and any description are KEGG's general ones. This genome's genes are matched to them by orthology.

Reactions:
- UDP-alpha-D-galactose <=> UDP-glucose. UDP-glucose <=> UDP-alpha-D-galactose (R00291, EC 5.1.3.2). Catalysed by UDP-glucose 4-epimerase: CHH_0040, CHH_0045, CHH_0052, gne (CHH_0371).
- D-Glucose 1-phosphate <=> UDP-glucose. UTP + D-Glucose 1-phosphate <=> Diphosphate + UDP-glucose (R00289, EC 2.7.7.9). Catalysed by UTP--glucose-1-phosphate uridylyltransferase: galU (CHH_0381).
- D-Glucose 1-phosphate <=> alpha-D-Glucose 6-phosphate (R00959, EC 5.4.2.2). Catalysed by phosphomannomutase / phosphoglucomutase: CHH_0405.

The pathway described above: Galactose metabolism - Campylobacter hyointestinalis
KEGG pathway chyo00052
Class: Metabolism > Carbohydrate metabolism
